CDP-diacylglycerol biosynthesis in Sclerotinia sclerotiorum 1980 UF-70

Class: Phospholipid metabolism. Proteins placed by automatic annotation (unreviewed entries).

Sub-pathway: CDP-diacylglycerol from sn-glycerol 3-phosphate
Step 3 of 3: phosphatidate cytidylyltransferase (EC 2.7.7.41). Genes: SS1G_08431 (A7ESX6)
  a 1,2-diacyl-sn-glycero-3-phosphate + CTP + H(+) = a CDP-1,2-diacyl-sn-glycerol + diphosphate [RHEA:16229]

Not placed at a step:
Other members. Genes: SS1G_07594 (A7EQJ2)
